DUMP biosynthesis in Winogradskyella flava

Class: Pyrimidine metabolism. Proteins placed by automatic annotation (unreviewed entries).

Sub-pathway: dUMP from dCTP (dUTP route)
Step 2 of 2: dUTP diphosphatase (EC 3.6.1.23). Genes: dut (H7F21_01840, A0A842IQR1)
  dUTP + H2O = dUMP + diphosphate + H(+) [RHEA:10248]
